Pathway: Fatty acid degradation - Mycolicibacterium farcinogenes
KEGG pathway mfg00071
Organism: Mycolicibacterium farcinogenes (Prokaryotes > Bacteria > Actinomycetota > Mycolicibacterium)
Projected from a reference pathway through KEGG orthologs, so not all of it need apply to this organism.
Class: Metabolism > Lipid metabolism

[beta-Oxidation (module M00087, complete in this genome)]
(1) Palmitoyl-CoA => trans-Hexadec-2-enoyl-CoA. Palmitoyl-CoA + FAD <=> trans-Hexadec-2-enoyl-CoA + FADH2 (R01279, EC 1.3.3.6, 1.3.8.7, 1.3.8.8). Catalysed by acyl-CoA oxidase: K6L26_12715; acyl-CoA dehydrogenase: K6L26_00630, K6L26_07490, K6L26_07510, K6L26_07835, K6L26_11015, K6L26_11035, K6L26_11075, K6L26_13975, K6L26_20360, K6L26_22330, K6L26_22380, K6L26_22685, K6L26_27755, K6L26_29145; long-chain-acyl-CoA dehydrogenase: K6L26_09215, K6L26_13955, K6L26_19415.
(2) trans-Hexadec-2-enoyl-CoA <=> (S)-3-Hydroxyhexadecanoyl-CoA. (S)-3-Hydroxyhexadecanoyl-CoA <=> trans-Hexadec-2-enoyl-CoA + H2O (R04738, EC 4.2.1.17). Catalysed by enoyl-CoA hydratase: K6L26_08780, K6L26_11580, K6L26_17780, K6L26_21115; 3-hydroxyacyl-CoA dehydrogenase / enoyl-CoA hydratase / 3-hydroxybutyryl-CoA epimerase: K6L26_06680.
(3) (S)-3-Hydroxyhexadecanoyl-CoA <=> 3-Oxopalmitoyl-CoA. (S)-3-Hydroxyhexadecanoyl-CoA + NAD+ <=> 3-Oxopalmitoyl-CoA + NADH + H+ (R04737, EC 1.1.1.35). Catalysed by 3-hydroxyacyl-CoA dehydrogenase / enoyl-CoA hydratase / 3-hydroxybutyryl-CoA epimerase: K6L26_06680.
(4) 3-Oxopalmitoyl-CoA <=> Tetradecanoyl-CoA + Acetyl-CoA. Tetradecanoyl-CoA + Acetyl-CoA <=> CoA + 3-Oxopalmitoyl-CoA (R03991, EC 2.3.1.16). Catalysed by acetyl-CoA acyltransferase: K6L26_05520, K6L26_05605, K6L26_08645, K6L26_09205, K6L26_11030, K6L26_18480, K6L26_19805.
(5) Tetradecanoyl-CoA => trans-Tetradec-2-enoyl-CoA. Tetradecanoyl-CoA + FAD <=> trans-Tetradec-2-enoyl-CoA + FADH2 (R03990, EC 1.3.3.6, 1.3.8.7, 1.3.8.8). Catalysed by acyl-CoA oxidase: K6L26_12715; acyl-CoA dehydrogenase: K6L26_00630, K6L26_07490, K6L26_07510, K6L26_07835, K6L26_11015, K6L26_11035, K6L26_11075, K6L26_13975, K6L26_20360, K6L26_22330, K6L26_22380, K6L26_22685, K6L26_27755, K6L26_29145; long-chain-acyl-CoA dehydrogenase: K6L26_09215, K6L26_13955, K6L26_19415.
(6) trans-Tetradec-2-enoyl-CoA <=> (S)-3-Hydroxytetradecanoyl-CoA. (S)-3-Hydroxytetradecanoyl-CoA <=> trans-Tetradec-2-enoyl-CoA + H2O (R04740, EC 4.2.1.17). Catalysed by enoyl-CoA hydratase: K6L26_08780, K6L26_11580, K6L26_17780, K6L26_21115; 3-hydroxyacyl-CoA dehydrogenase / enoyl-CoA hydratase / 3-hydroxybutyryl-CoA epimerase: K6L26_06680.
(7) (S)-3-Hydroxytetradecanoyl-CoA <=> 3-Oxotetradecanoyl-CoA. (S)-3-Hydroxytetradecanoyl-CoA + NAD+ <=> 3-Oxotetradecanoyl-CoA + NADH (R04739, EC 1.1.1.35). Catalysed by 3-hydroxyacyl-CoA dehydrogenase / enoyl-CoA hydratase / 3-hydroxybutyryl-CoA epimerase: K6L26_06680.
(8) 3-Oxotetradecanoyl-CoA <=> Lauroyl-CoA + Acetyl-CoA. Lauroyl-CoA + Acetyl-CoA <=> CoA + 3-Oxotetradecanoyl-CoA (R03858, EC 2.3.1.16). Catalysed by acetyl-CoA acyltransferase: K6L26_05520, K6L26_05605, K6L26_08645, K6L26_09205, K6L26_11030, K6L26_18480, K6L26_19805.
(9) Lauroyl-CoA => 2-trans-Dodecenoyl-CoA. Lauroyl-CoA + FAD <=> 2-trans-Dodecenoyl-CoA + FADH2 (R03857, EC 1.3.3.6, 1.3.8.7, 1.3.8.8). Catalysed by acyl-CoA oxidase: K6L26_12715; acyl-CoA dehydrogenase: K6L26_00630, K6L26_07490, K6L26_07510, K6L26_07835, K6L26_11015, K6L26_11035, K6L26_11075, K6L26_13975, K6L26_20360, K6L26_22330, K6L26_22380, K6L26_22685, K6L26_27755, K6L26_29145; long-chain-acyl-CoA dehydrogenase: K6L26_09215, K6L26_13955, K6L26_19415.
(10) 2-trans-Dodecenoyl-CoA <=> (S)-3-Hydroxydodecanoyl-CoA. (S)-3-Hydroxydodecanoyl-CoA <=> 2-trans-Dodecenoyl-CoA + H2O (R04170, EC 4.2.1.17). Catalysed by enoyl-CoA hydratase: K6L26_08780, K6L26_11580, K6L26_17780, K6L26_21115; 3-hydroxyacyl-CoA dehydrogenase / enoyl-CoA hydratase / 3-hydroxybutyryl-CoA epimerase: K6L26_06680.
(11) (S)-3-Hydroxydodecanoyl-CoA <=> 3-Oxododecanoyl-CoA. (S)-3-Hydroxydodecanoyl-CoA + NAD+ <=> 3-Oxododecanoyl-CoA + NADH + H+ (R04741, EC 1.1.1.35). Catalysed by 3-hydroxyacyl-CoA dehydrogenase / enoyl-CoA hydratase / 3-hydroxybutyryl-CoA epimerase: K6L26_06680.
(12) 3-Oxododecanoyl-CoA <=> Decanoyl-CoA + Acetyl-CoA. Decanoyl-CoA + Acetyl-CoA <=> CoA + 3-Oxododecanoyl-CoA (R04742, EC 2.3.1.16). Catalysed by acetyl-CoA acyltransferase: K6L26_05520, K6L26_05605, K6L26_08645, K6L26_09205, K6L26_11030, K6L26_18480, K6L26_19805.
(13) Decanoyl-CoA => trans-Dec-2-enoyl-CoA. Decanoyl-CoA + FAD <=> trans-Dec-2-enoyl-CoA + FADH2 (R04754, EC 1.3.3.6, 1.3.8.7, 1.3.8.8). Catalysed by acyl-CoA oxidase: K6L26_12715; acyl-CoA dehydrogenase: K6L26_00630, K6L26_07490, K6L26_07510, K6L26_07835, K6L26_11015, K6L26_11035, K6L26_11075, K6L26_13975, K6L26_20360, K6L26_22330, K6L26_22380, K6L26_22685, K6L26_27755, K6L26_29145; long-chain-acyl-CoA dehydrogenase: K6L26_09215, K6L26_13955, K6L26_19415.
(14) trans-Dec-2-enoyl-CoA <=> (S)-Hydroxydecanoyl-CoA. (S)-Hydroxydecanoyl-CoA <=> trans-Dec-2-enoyl-CoA + H2O (R04744, EC 4.2.1.17). Catalysed by enoyl-CoA hydratase: K6L26_08780, K6L26_11580, K6L26_17780, K6L26_21115; 3-hydroxyacyl-CoA dehydrogenase / enoyl-CoA hydratase / 3-hydroxybutyryl-CoA epimerase: K6L26_06680.
(15) (S)-Hydroxydecanoyl-CoA <=> 3-Oxodecanoyl-CoA. Reaction R04743. No gene is listed for this step.
(16) 3-Oxodecanoyl-CoA <=> Octanoyl-CoA + Acetyl-CoA. Octanoyl-CoA + Acetyl-CoA <=> CoA + 3-Oxodecanoyl-CoA (R03778, EC 2.3.1.16). Catalysed by acetyl-CoA acyltransferase: K6L26_05520, K6L26_05605, K6L26_08645, K6L26_09205, K6L26_11030, K6L26_18480, K6L26_19805.
(17) Octanoyl-CoA => trans-Oct-2-enoyl-CoA. Octanoyl-CoA + FAD <=> trans-Oct-2-enoyl-CoA + FADH2 (R03777, EC 1.3.3.6, 1.3.8.7, 1.3.8.8). Catalysed by acyl-CoA oxidase: K6L26_12715; acyl-CoA dehydrogenase: K6L26_00630, K6L26_07490, K6L26_07510, K6L26_07835, K6L26_11015, K6L26_11035, K6L26_11075, K6L26_13975, K6L26_20360, K6L26_22330, K6L26_22380, K6L26_22685, K6L26_27755, K6L26_29145; long-chain-acyl-CoA dehydrogenase: K6L26_09215, K6L26_13955, K6L26_19415.
(18) trans-Oct-2-enoyl-CoA <=> (S)-3-Hydroxyoctanoyl-CoA. (S)-3-Hydroxyoctanoyl-CoA <=> trans-Oct-2-enoyl-CoA + H2O (R04746, EC 4.2.1.17). Catalysed by enoyl-CoA hydratase: K6L26_08780, K6L26_11580, K6L26_17780, K6L26_21115; 3-hydroxyacyl-CoA dehydrogenase / enoyl-CoA hydratase / 3-hydroxybutyryl-CoA epimerase: K6L26_06680.
(19) (S)-3-Hydroxyoctanoyl-CoA <=> 3-Oxooctanoyl-CoA. (S)-3-Hydroxyoctanoyl-CoA + NAD+ <=> 3-Oxooctanoyl-CoA + NADH + H+ (R04745, EC 1.1.1.35). Catalysed by 3-hydroxyacyl-CoA dehydrogenase / enoyl-CoA hydratase / 3-hydroxybutyryl-CoA epimerase: K6L26_06680.
(20) 3-Oxooctanoyl-CoA <=> Hexanoyl-CoA + Acetyl-CoA. Hexanoyl-CoA + Acetyl-CoA <=> CoA + 3-Oxooctanoyl-CoA (R04747, EC 2.3.1.16). Catalysed by acetyl-CoA acyltransferase: K6L26_05520, K6L26_05605, K6L26_08645, K6L26_09205, K6L26_11030, K6L26_18480, K6L26_19805.
(21) Hexanoyl-CoA => trans-Hex-2-enoyl-CoA. Hexanoyl-CoA + FAD <=> trans-Hex-2-enoyl-CoA + FADH2 (R04751, EC 1.3.3.6, 1.3.8.7, 1.3.8.8). Catalysed by acyl-CoA oxidase: K6L26_12715; acyl-CoA dehydrogenase: K6L26_00630, K6L26_07490, K6L26_07510, K6L26_07835, K6L26_11015, K6L26_11035, K6L26_11075, K6L26_13975, K6L26_20360, K6L26_22330, K6L26_22380, K6L26_22685, K6L26_27755, K6L26_29145; long-chain-acyl-CoA dehydrogenase: K6L26_09215, K6L26_13955, K6L26_19415.
(22) trans-Hex-2-enoyl-CoA <=> (S)-Hydroxyhexanoyl-CoA. (S)-Hydroxyhexanoyl-CoA <=> trans-Hex-2-enoyl-CoA + H2O (R04749, EC 4.2.1.17). Catalysed by enoyl-CoA hydratase: K6L26_08780, K6L26_11580, K6L26_17780, K6L26_21115; 3-hydroxyacyl-CoA dehydrogenase / enoyl-CoA hydratase / 3-hydroxybutyryl-CoA epimerase: K6L26_06680.
(23) (S)-Hydroxyhexanoyl-CoA <=> 3-Oxohexanoyl-CoA. (S)-Hydroxyhexanoyl-CoA + NAD+ <=> 3-Oxohexanoyl-CoA + NADH + H+ (R04748, EC 1.1.1.35). Catalysed by 3-hydroxyacyl-CoA dehydrogenase / enoyl-CoA hydratase / 3-hydroxybutyryl-CoA epimerase: K6L26_06680.
(24) 3-Oxohexanoyl-CoA <=> Butanoyl-CoA + Acetyl-CoA. Acetyl-CoA + Butanoyl-CoA <=> CoA + 3-Oxohexanoyl-CoA (R01177, EC 2.3.1.16, 2.3.1.9). Catalysed by acetyl-CoA C-acetyltransferase: K6L26_05805, K6L26_06675, K6L26_07695, K6L26_08800, K6L26_10525, K6L26_10835, K6L26_13765, K6L26_15500, K6L26_21675, K6L26_21750, K6L26_22915, K6L26_29900, K6L26_05520, K6L26_05605; acetyl-CoA acyltransferase: K6L26_05520, K6L26_05605, K6L26_08645, K6L26_09205, K6L26_11030, K6L26_18480, K6L26_19805.
(25) Butanoyl-CoA => Crotonoyl-CoA. Butanoyl-CoA + FAD <=> FADH2 + Crotonoyl-CoA (R01175, EC 1.3.3.6, 1.3.8.7). Catalysed by acyl-CoA oxidase: K6L26_12715; acyl-CoA dehydrogenase: K6L26_00630, K6L26_07490, K6L26_07510, K6L26_07835, K6L26_11015, K6L26_11035, K6L26_11075, K6L26_13975, K6L26_20360, K6L26_22330, K6L26_22380, K6L26_22685, K6L26_27755, K6L26_29145.
(26) Crotonoyl-CoA <=> (S)-3-Hydroxybutanoyl-CoA. (S)-3-Hydroxybutanoyl-CoA <=> Crotonoyl-CoA + H2O (R03026, EC 4.2.1.17). Catalysed by enoyl-CoA hydratase: K6L26_08780, K6L26_11580, K6L26_17780, K6L26_21115; 3-hydroxyacyl-CoA dehydrogenase / enoyl-CoA hydratase / 3-hydroxybutyryl-CoA epimerase: K6L26_06680.
(27) (S)-3-Hydroxybutanoyl-CoA <=> Acetoacetyl-CoA. (S)-3-Hydroxybutanoyl-CoA + NAD+ <=> Acetoacetyl-CoA + NADH + H+ (R01975, EC 1.1.1.35). Catalysed by 3-hydroxyacyl-CoA dehydrogenase / enoyl-CoA hydratase / 3-hydroxybutyryl-CoA epimerase: K6L26_06680.
(28) Acetoacetyl-CoA <=> Acetyl-CoA. 2 Acetyl-CoA <=> CoA + Acetoacetyl-CoA (R00238, EC 2.3.1.16, 2.3.1.9). Catalysed by acetyl-CoA C-acetyltransferase: K6L26_05805, K6L26_06675, K6L26_07695, K6L26_08800, K6L26_10525, K6L26_10835, K6L26_13765, K6L26_15500, K6L26_21675, K6L26_21750, K6L26_22915, K6L26_29900, K6L26_05520, K6L26_05605; acetyl-CoA acyltransferase: K6L26_05520, K6L26_05605, K6L26_08645, K6L26_09205, K6L26_11030, K6L26_18480, K6L26_19805.

[Further reactions]
  Hexadecanoic acid <=> Palmitoyl-CoA. ATP + Hexadecanoic acid + CoA <=> AMP + Palmitoyl-CoA + Diphosphate (R01280, EC 6.2.1.3). Catalysed by long-chain-fatty-acid---CoA ligase: K6L26_13505, K6L26_21770.
  (S)-3-Hydroxybutanoyl-CoA <=> (R)-3-Hydroxybutanoyl-CoA (R03276, EC 5.1.2.3). Catalysed by 3-hydroxyacyl-CoA dehydrogenase / enoyl-CoA hydratase / 3-hydroxybutyryl-CoA epimerase: K6L26_06680.
  Acyl-carrier protein + Long-chain fatty acid <=> Long-chain acyl-[acyl-carrier protein]. ATP + Long-chain fatty acid + Acyl-carrier protein <=> AMP + Diphosphate + Long-chain acyl-[acyl-carrier protein] (R01406, EC 6.2.1.20). Catalysed by long-chain-fatty-acid--[acyl-carrier-protein] ligase: mbtM (K6L26_11735), mbtM (K6L26_22105).
  Glutaryl-CoA => Crotonoyl-CoA. Glutaryl-CoA + FAD <=> FADH2 + Crotonoyl-CoA + CO2 (R02487, EC 1.3.8.6). Catalysed by glutaryl-CoA dehydrogenase: K6L26_24740.
  Primary alcohol <=> Aldehyde. Primary alcohol + NAD+ <=> Aldehyde + NADH + H+ (R00623, EC 1.1.1.1). Catalysed by alcohol dehydrogenase: K6L26_13760, K6L26_16085, K6L26_22490, K6L26_29605; S-(hydroxymethyl)glutathione dehydrogenase / alcohol dehydrogenase: K6L26_00310, K6L26_06080, K6L26_21720; alcohol dehydrogenase, propanol-preferring: K6L26_12660, K6L26_15475, K6L26_16860.
  Aldehyde <=> Fatty acid. Aldehyde + NAD+ + H2O <=> Fatty acid + NADH + H+ (R00631, EC 1.2.1.3). Catalysed by aldehyde dehydrogenase (NAD+): K6L26_06115, K6L26_09125, K6L26_11230, K6L26_11280, K6L26_18280, K6L26_20225, K6L26_21565, K6L26_27740, K6L26_30030, K6L26_30105.
  Fatty acid => omega-Hydroxy fatty acid. Fatty acid + Oxygen + 2 Reduced rubredoxin + 2 H+ <=> omega-Hydroxy fatty acid + 2 Oxidized rubredoxin + H2O (R01347, EC 1.14.15.3). Catalysed by alkane 1-monooxygenase: K6L26_23140.
  Oxidized rubredoxin => Reduced rubredoxin. 2 Reduced rubredoxin + NAD+ + H+ <=> 2 Oxidized rubredoxin + NADH (R02000, EC 1.18.1.3). Catalysed by 3-phenylpropionate/trans-cinnamate dioxygenase ferredoxin reductase component: K6L26_13790, K6L26_15515.
  Reduced rubredoxin + Alkane => Primary alcohol + Oxidized rubredoxin. Alkane + 2 Reduced rubredoxin + Oxygen + 2 H+ <=> 2 Oxidized rubredoxin + Primary alcohol + H2O (R02281, EC 1.14.15.3). Catalysed by alkane 1-monooxygenase: K6L26_23140.

[Modules complete in this genome]
  beta-Oxidation, acyl-CoA synthesis (M00086)
  beta-Oxidation (M00087)
